Organism: Avibacterium paragallinarum FARPER-174, genome GCF_003864155.1 (Gammaproteobacteria); 4 of 4 orthologous groups of one pathway present.

- SerA, Phosphoglycerate dehydrogenase (COG0111; EC 1.1.1.95): EIA51_RS09505 (WP_035685523.1, 410 aa)
  (2R)-3-phosphoglycerate + NAD(+) = 3-phosphooxypyruvate + NADH + H(+)
- SerC, Phosphoserine aminotransferase (COG1932; EC 2.6.1.52): EIA51_RS03810 (WP_035686794.1, 360 aa)
  (1) O-phospho-L-serine + 2-oxoglutarate = 3-phosphooxypyruvate + L-glutamate. (2) 4-(phosphooxy)-L-threonine + 2-oxoglutarate = (R)-3-hydroxy-2-oxo-4-phosphooxybutanoate + L-glutamate
- SerB, Phosphoserine phosphatase (COG0560; EC 3.1.3.3): EIA51_RS10710 (WP_035686276.1, 319 aa)
  (1) O-phospho-L-serine + H2O = L-serine + phosphate. (2) O-phospho-D-serine + H2O = D-serine + phosphate
- GlyA, Glycine/serine hydroxymethyltransferase (COG0112; EC 2.1.2.1): EIA51_RS08335 (WP_035686915.1, 421 aa)
  (6R)-5,10-methylene-5,6,7,8-tetrahydrofolate + glycine + H2O = (6S)-5,6,7,8-tetrahydrofolate + L-serine

Pathway or system: Serine biosynthesis.
